7-cyano-7-deazaguanine biosynthesis in Stieleria bergensis

Class: Purine metabolism. Proteins placed by automatic annotation (unreviewed entries).

Member: 6-carboxytetrahydropterin synthase (EC 4.1.2.50). Genes: queD_1 (SV7mr_03190, A0A517SNY7), queD_2 (SV7mr_14030, A0A517SRZ8)
  7,8-dihydroneopterin 3'-triphosphate + H2O = 6-carboxy-5,6,7,8-tetrahydropterin + triphosphate + acetaldehyde + 2 H(+) [RHEA:27966]
Member: 7-carboxy-7-deazaguanine synthase (EC 4.3.99.3). Genes: queE_1 (SV7mr_24250, A0A517SUV4)
  6-carboxy-5,6,7,8-tetrahydropterin + H(+) = 7-carboxy-7-carbaguanine + NH4(+) [RHEA:27974]
Member: 7-cyano-7-deazaguanine synthase (EC 6.3.4.20). Genes: queC (SV7mr_09040, A0A517SQL0)
  7-carboxy-7-carbaguanine + NH4(+) + 2 ATP = 7-cyano-7-carbaguanine + 2 AMP + 2 diphosphate + 2 H(+) [RHEA:27982]
